Organism: Clostridium fallax. Proteins placed by automatic annotation (unreviewed entries).

Sub-pathway: malonyl-CoA from acetyl-CoA
Step 1 of 1: biotin carboxylase (EC 6.3.4.14). Genes: SAMN05443638_1094 (A0A1M4VT89)
  N(6)-biotinyl-L-lysyl-[protein] + hydrogencarbonate + ATP = N(6)-carboxybiotinyl-L-lysyl-[protein] + ADP + phosphate + H(+) [RHEA:13501]
Step 1 of 1: acetyl-CoA carboxytransferase (EC 2.1.3.15). Genes: accD (SAMN05443638_1093, A0A1M4VSE6), accA (SAMN05443638_1092, A0A1M4VSL0)
  N(6)-carboxybiotinyl-L-lysyl-[protein] + acetyl-CoA = N(6)-biotinyl-L-lysyl-[protein] + malonyl-CoA [RHEA:54728]

Pathway: malonyl-CoA biosynthesis (lipid metabolism) in Clostridium fallax.
